Organism: Polaribacter pectinis. Proteins placed by automatic annotation (unreviewed entries).

Member: 3-hydroxyacyl-CoA dehydrogenase (EC 1.1.1.35). Genes: H9W90_01860 (A0A7G9LB91)
  a (3S)-3-hydroxyacyl-CoA + NAD(+) = a 3-oxoacyl-CoA + NADH + H(+) [RHEA:22432]

Pathway: fatty acid beta-oxidation (lipid metabolism) in Polaribacter pectinis.
